Pathway: Terpenoid backbone biosynthesis - Methylomonas sp. LW13
KEGG pathway metl00900
Organism: Methylomonas sp. LW13 (Prokaryotes > Bacteria > other Gammaproteobacteria > Methylomonas)
Projected from a reference pathway through KEGG orthologs, so not all of it need apply to this organism.
Class: Metabolism > Metabolism of terpenoids and polyketides

## C5 isoprenoid biosynthesis, non-mevalonate pathway (module M00096, partly present)
Step 1: D-Glyceraldehyde 3-phosphate + Pyruvate <=> 1-Deoxy-D-xylulose 5-phosphate. Pyruvate + D-Glyceraldehyde 3-phosphate <=> 1-Deoxy-D-xylulose 5-phosphate + CO2 (R05636, EC 2.2.1.7). Catalysed by 1-deoxy-D-xylulose-5-phosphate synthase: U737_05025, U737_05080.
Step 2: 1-Deoxy-D-xylulose 5-phosphate => 2-C-Methyl-D-erythritol 4-phosphate. 2-C-Methyl-D-erythritol 4-phosphate + NADP+ <=> 1-Deoxy-D-xylulose 5-phosphate + NADPH + H+ (R05688, EC 1.1.1.267). Catalysed by 1-deoxy-D-xylulose-5-phosphate reductoisomerase: U737_13465.
Step 3: 2-C-Methyl-D-erythritol 4-phosphate => 4-(Cytidine 5'-diphospho)-2-C-methyl-D-erythritol. 2-C-Methyl-D-erythritol 4-phosphate + CTP <=> 4-(Cytidine 5'-diphospho)-2-C-methyl-D-erythritol + Diphosphate (R05633, EC 2.7.7.60). Catalysed by 2-C-methyl-D-erythritol 4-phosphate cytidylyltransferase: U737_05705.
Step 4: 4-(Cytidine 5'-diphospho)-2-C-methyl-D-erythritol => 2-Phospho-4-(cytidine 5'-diphospho)-2-C-methyl-D-erythritol. 4-(Cytidine 5'-diphospho)-2-C-methyl-D-erythritol + ATP <=> 2-Phospho-4-(cytidine 5'-diphospho)-2-C-methyl-D-erythritol + ADP (R05634, EC 2.7.1.148). Catalysed by 4-diphosphocytidyl-2-C-methyl-D-erythritol kinase: U737_04190.
Step 5: 2-Phospho-4-(cytidine 5'-diphospho)-2-C-methyl-D-erythritol => 2-C-Methyl-D-erythritol 2,4-cyclodiphosphate. 2-Phospho-4-(cytidine 5'-diphospho)-2-C-methyl-D-erythritol <=> 2-C-Methyl-D-erythritol 2,4-cyclodiphosphate + CMP (R05637, EC 4.6.1.12). Catalysed by 2-C-methyl-D-erythritol 2,4-cyclodiphosphate synthase: U737_05710.
Step 6: 2-C-Methyl-D-erythritol 2,4-cyclodiphosphate => 1-Hydroxy-2-methyl-2-butenyl 4-diphosphate. 2-C-Methyl-D-erythritol 2,4-cyclodiphosphate + 2 Reduced ferredoxin <=> 1-Hydroxy-2-methyl-2-butenyl 4-diphosphate + H2O + 2 Oxidized ferredoxin (R08689, EC 1.17.7.1). Catalysed by (E)-4-hydroxy-3-methylbut-2-enyl-diphosphate synthase: U737_14015. Alternatively: 1-Hydroxy-2-methyl-2-butenyl 4-diphosphate + H2O + Oxidized flavodoxin <=> 2-C-Methyl-D-erythritol 2,4-cyclodiphosphate + Reduced flavodoxin (R10859, EC 1.17.7.3). Catalysed by (E)-4-hydroxy-3-methylbut-2-enyl-diphosphate synthase: U737_14015.
Step 7: 1-Hydroxy-2-methyl-2-butenyl 4-diphosphate => Isopentenyl diphosphate. 1-Hydroxy-2-methyl-2-butenyl 4-diphosphate + 2 Reduced ferredoxin + 2 H+ <=> Isopentenyl diphosphate + 2 Oxidized ferredoxin + H2O (R05884, EC 1.17.7.4). Catalysed by 4-hydroxy-3-methylbut-2-en-1-yl diphosphate reductase: U737_15620.
Step 8: Isopentenyl diphosphate <=> Dimethylallyl diphosphate. Reaction R01123. No gene is listed for this step.

## C10-C20 isoprenoid biosynthesis, bacteria (module M00364, partly present)
Step 1: Dimethylallyl diphosphate + Isopentenyl diphosphate => Geranyl diphosphate. Dimethylallyl diphosphate + Isopentenyl diphosphate <=> Diphosphate + Geranyl diphosphate (R01658, EC 2.5.1.1). Catalysed by farnesyl diphosphate synthase: U737_05085.
Step 2: Geranyl diphosphate + Isopentenyl diphosphate => trans,trans-Farnesyl diphosphate. Geranyl diphosphate + Isopentenyl diphosphate <=> Diphosphate + trans,trans-Farnesyl diphosphate (R02003, EC 2.5.1.10). Catalysed by farnesyl diphosphate synthase: U737_05085.
Step 3: trans,trans-Farnesyl diphosphate + Isopentenyl diphosphate => Geranylgeranyl diphosphate. Reaction R02061. No gene is listed for this step.

## Further reactions
  trans-Anhydromevalonate 5-phosphate => Isopentenyl phosphate. trans-Anhydromevalonate 5-phosphate <=> Isopentenyl phosphate + CO2 (R12895, EC 4.1.1.126). Catalysed by flavin prenyltransferase: U737_21905.
  1-Hydroxy-2-methyl-2-butenyl 4-diphosphate => Dimethylallyl diphosphate. Dimethylallyl diphosphate + 2 Oxidized ferredoxin + H2O <=> 1-Hydroxy-2-methyl-2-butenyl 4-diphosphate + 2 Reduced ferredoxin + 2 H+ (R08210, EC 1.17.7.4). Catalysed by 4-hydroxy-3-methylbut-2-en-1-yl diphosphate reductase: U737_15620.
  trans,trans-Farnesyl diphosphate => di-trans,poly-cis-Undecaprenyl diphosphate. trans,trans-Farnesyl diphosphate + 8 Isopentenyl diphosphate <=> di-trans,poly-cis-Undecaprenyl diphosphate + 8 Diphosphate (R06447, EC 2.5.1.31). Catalysed by undecaprenyl diphosphate synthase: U737_13475.
  trans,trans-Farnesyl diphosphate => all-trans-Octaprenyl diphosphate. trans,trans-Farnesyl diphosphate + 5 Isopentenyl diphosphate <=> all-trans-Octaprenyl diphosphate + 5 Diphosphate (R09248, EC 2.5.1.90). Catalysed by octaprenyl-diphosphate synthase: U737_02465.
  S-Farnesyl protein => Protein C-terminal S-farnesyl-L-cysteine. S-Farnesyl protein + H2O <=> Protein C-terminal S-farnesyl-L-cysteine + Peptide (R09845, EC 3.4.24.84). Catalysed by STE24 endopeptidase: U737_21125.
